# Base excision repair - Luteibacter anthropi
KEGG pathway lanh03410
Organism: Luteibacter anthropi (Prokaryotes > Bacteria > other Gammaproteobacteria > Luteibacter)
The steps and any description are KEGG's general ones. This genome's genes are matched to them by orthology.
Class: Genetic Information Processing > Replication and repair

Genes
nth (KR767_14290): endonuclease III [K10773; EC 3.2.2.-, 4.2.99.18]
ung (KR767_08875): uracil-DNA glycosylase [K03648; EC 3.2.2.27]
mutY (KR767_12505): A/G-specific adenine glycosylase [K03575; EC 3.2.2.31]
KR767_01360: DNA-3-methyladenine glycosylase [K03652; EC 3.2.2.21]
mutM (KR767_08715): bifunctional DNA-formamidopyrimidine glycosylase/DNA-(apurinic or apyrimidinic site) lyase [K10563; EC 3.2.2.23, 4.2.99.18]
KR767_05670: DNA-3-methyladenine glycosylase I [K01246; EC 3.2.2.20]
KR767_16105: DNA-3-methyladenine glycosylase I [K01246; EC 3.2.2.20]
mug (KR767_05405): G/U mismatch-specific DNA glycosylase [K03649; EC 3.2.2.28]
KR767_14995: mismatch-specific DNA-glycosylase [K03649; EC 3.2.2.28]
KR767_04025: UdgX family uracil-DNA binding protein [K21929; EC 3.2.2.27]
xth (KR767_05825): exodeoxyribonuclease III [K01142; EC 3.1.11.2]
xth (KR767_07050): exodeoxyribonuclease III [K01142; EC 3.1.11.2]
polA (KR767_09670): DNA polymerase I [K02335; EC 2.7.7.7]
recJ (KR767_00460): single-stranded-DNA-specific exonuclease RecJ [K07462; EC 3.1.-.-]
ligA (KR767_18235): NAD-dependent DNA ligase LigA [K01972; EC 6.5.1.2]
